# A0A8I5ZZU3
Organism: Rattus norvegicus (translated from human by orthology)
Identifier: A0A8I5ZZU3

Regulation collected from pathway and interaction resources:
- Itga5 acts on A0A8I5ZZU3 [Cellinker, HINT, HPRD, MPPI, SPIKE; PMID 21428930, 9812906, 9813091, 10065872, 16189514]
- Hbegf (Proheparin-binding EGF-like growth factor) acts on A0A8I5ZZU3 [CellTalkDB, Cellinker, EMBRACE, Fantom5, HINT, HPRD, Ramilowski2015, STRING, connectomeDB2020, iTALK; PMID 11735113, 11846885, 1939101, 8194524]
- Adam2 acts on A0A8I5ZZU3 [CellTalkDB, Fantom5, HPRD, Ramilowski2015, SPIKE, iTALK; PMID 10518536, 16189514]
- Il16 acts on A0A8I5ZZU3 [ICELLNET, InnateDB; PMID 16144798, 29884309]
- A0A023IKG5 acts on A0A8I5ZZU3 [Cellinker; PMID 21428930]
- B7SCI8 acts on A0A8I5ZZU3 [HPRD, PhosphoPoint; PMID 12036870]
- Cd40lg acts on A0A8I5ZZU3 [Cellinker; PMID 21428930]
- Itga4 acts on A0A8I5ZZU3 [Cellinker; PMID 21428930]
- Itga6 acts on A0A8I5ZZU3 [Cellinker; PMID 11238109]
- L1cam acts on A0A8I5ZZU3 [connectomeDB2020; PMID 8838570]
- Prkca acts on A0A8I5ZZU3 [HPRD, PhosphoPoint; PMID 11325968]
- Signalling regulators without a cited paper, each inhibits A0A8I5ZZU3: Il18 [Wang]
- Signalling regulators without a cited paper, each activates A0A8I5ZZU3: Il2 [Wang]
- Fosb (Protein FosB) induces transcription of A0A8I5ZZU3 [ExTRI, NTNU.Curated; PMID 19381435]
- Sp1 (Transcription factor Sp1) induces transcription of A0A8I5ZZU3 [DoRothEA-A, HTRI, HTRIdb, RegNetwork, TRED, DoRothEA confidence A; PMID 8760289]
- Transcription factors without a cited paper, each regulates transcription of A0A8I5ZZU3: Egr1 [HOCOMOCO, PAZAR, RegNetwork, TRED, DoRothEA confidence A]
- Binding partners, no direction known: A0A0G2JXI0 [HPRD, SPIKE; PMID 10227388, 16189514]; Adam10 [HINT, IntAct; PMID 23091066, 23289620, 26686862]; Cd59b [HPRD, SPIKE; PMID 1377690, 16189514]; Cd81 [BioGRID, HINT, HPRD, SPIKE; PMID 20124223, 23091066, 23289620, 35271311, 8630057, 16189514]; Itga2 [HINT, HPRD, MPPI; PMID 9812906, 9813091]; Itga3 [BioGRID, HINT, HPRD, MPPI; PMID 10065872, 10694273, 9812906, 9813091]; Itgb1 [HINT, HPRD, MPPI; PMID 23289620, 30455686, 9812906, 9813091]; Ptgfrn [HINT, HPRD, IntAct; PMID 11087758, 11278880, 23091066, 23289620, 30833792, 35271311, 26686862]; Tspan4 [HPRD, SPIKE; PMID 9360996, 16189514]